L-isoleucine biosynthesis in Chromobacterium paludis

Class: Amino-acid biosynthesis. Proteins placed by automatic annotation (unreviewed entries).

Sub-pathway: 2-oxobutanoate from L-threonine
Step 1 of 1: threonine ammonia-lyase (EC 4.3.1.19). Genes: ilvA (FYK34_09800, A0A5C1DGN5)
  L-threonine = 2-oxobutanoate + NH4(+) [RHEA:22108]

Sub-pathway: L-isoleucine from 2-oxobutanoate
Step 1 of 4: acetolactate synthase (EC 2.2.1.6). Genes: ilvB (FYK34_15785, A0A5C1DLJ7), ilvN (FYK34_15780, A0A5C1DM60)
  2 pyruvate + H(+) = (2S)-2-acetolactate + CO2 [RHEA:25249]
Step 2 of 4: ketol-acid reductoisomerase (NADP(+)) (EC 1.1.1.86); ketol-acid reductoisomerase [NAD(P)(+)] (EC 1.1.1.383). Genes: ilvC (FYK34_15775, A0A5C1DLC6)
  (2R)-2,3-dihydroxy-3-methylbutanoate + NADP(+) = (2S)-2-acetolactate + NADPH + H(+) [RHEA:22068]
  (2R,3R)-2,3-dihydroxy-3-methylpentanoate + NADP(+) = (S)-2-ethyl-2-hydroxy-3-oxobutanoate + NADPH + H(+) [RHEA:13493]
Step 3 of 4: dihydroxy-acid dehydratase (EC 4.2.1.9). Genes: ilvD (FYK34_01815, A0A5C1DCJ5)
  (2R)-2,3-dihydroxy-3-methylbutanoate = 3-methyl-2-oxobutanoate + H2O [RHEA:24809]
  (2R,3R)-2,3-dihydroxy-3-methylpentanoate = (S)-3-methyl-2-oxopentanoate + H2O [RHEA:27694]
Step 4 of 4: branched-chain-amino-acid transaminase (EC 2.6.1.42). Genes: ilvE (FYK34_08130, A0A5C1DIK5)
  L-isoleucine + 2-oxoglutarate = (S)-3-methyl-2-oxopentanoate + L-glutamate [RHEA:24801]
  L-valine + 2-oxoglutarate = 3-methyl-2-oxobutanoate + L-glutamate [RHEA:24813]
  L-leucine + 2-oxoglutarate = 4-methyl-2-oxopentanoate + L-glutamate [RHEA:18321]
